Protein lipoylation via endogenous pathway in Homo sapiens

Class: Protein modification. Proteins placed by automatic annotation (unreviewed entries).

Sub-pathway: protein N(6)-(lipoyl)lysine from octanoyl-[acyl-carrier-protein]
Step 2 of 2: lipoyl synthase (EC 2.8.1.8). Genes: LIAS (A0A1W2PNQ5)
  [[Fe-S] cluster scaffold protein carrying a second [4Fe-4S](2+) cluster] + N(6)-octanoyl-L-lysyl-[protein] + 2 oxidized [2Fe-2S]-[ferredoxin] + 2 S-adenosyl-L-methionine + 4 H(+) = [[Fe-S] cluster scaffold protein] + N(6)-[(R)-dihydrolipoyl]-L-lysyl-[protein] + 4 Fe(3+) + 2 hydrogen sulfide + 2 5'-deoxyadenosine + 2 L-methionine + 2 reduced [2Fe-2S]-[ferredoxin] [RHEA:16585]
